MapMan bin: Protein modification > phosphorylation > CK protein kinase superfamily > protein kinase (MLK)
Species: Solanum lycopersicum
Database: MapMan bin assignment (PLAZA 5.0)
Identifier: 18.4.4.2
Parent bin: Protein modification > phosphorylation > CK protein kinase superfamily

Genes assigned to this bin (6):
LOC101245026, LOC101265359, LOC101267788, LOC101268442, Solyc08g066400.3, Solyc12g095830.3
